AGORA2 Rhodococcus erythropolis BG43: Glycerophospholipid metabolism (part 1 of 2)
Organism: Rhodococcus erythropolis BG43
149 reactions and 26 genes.

1. 14-methyl-hexa-decanoyl-ACP[acyl-carrier-protein] transferase, EC 2.3.1.180
   14-methyl-hexa-decanoyl-ACP + CoA <=> acyl carrier protein + fa12coa,Anteiso-C17:0 CoA Anteisoheptadecanoyl-CoA  (cytosol)
   Genes: Rhodococcus_erythropolis_BG43__.RAST.CDS.411 or Rhodococcus_erythropolis_BG43__.RAST.CDS.3505
   MetaNetX MNXR53361

2. 2-methylbutanoyl-CoA[acyl-carrier-protein] transferase, EC 2.3.1.180
   2-methylbutanoyl-CoA(4-) + acyl carrier protein <=> 2-methylbutanoyl-ACP,2-methylbutyryl-ACP + CoA  (cytosol)
   Genes: Rhodococcus_erythropolis_BG43__.RAST.CDS.411 or Rhodococcus_erythropolis_BG43__.RAST.CDS.3505
   MetaNetX MNXR53357

3. 12-methyl-tetra-decanoyl-ACP[acyl-carrier-protein] transferase, EC 2.3.1.180
   12-methyl-tetra-decanoyl-ACP + CoA <=> acyl carrier protein + fa4coa,Anteiso-C15:0 CoA Anteisopentadecanoyl-CoA  (cytosol)
   Genes: Rhodococcus_erythropolis_BG43__.RAST.CDS.411 or Rhodococcus_erythropolis_BG43__.RAST.CDS.3505
   MetaNetX MNXR53360

4. 2-methylpropionyl-CoA[acyl-carrier-protein] transferase, EC 2.3.1.180
   acyl carrier protein + isobutyryl-CoA(4-) <=> 2-methylpropionyl-ACP,isobutyryl-ACP + CoA  (cytosol)
   Genes: Rhodococcus_erythropolis_BG43__.RAST.CDS.3505 or Rhodococcus_erythropolis_BG43__.RAST.CDS.411
   MetaNetX MNXR53359

5. 14-methyl-pentadecanoyl-ACP[acyl-carrier-protein] transferase, EC 2.3.1.180
   14-methyl-pentadecanoyl-ACP + CoA <=> acyl carrier protein + fa6coa,Iso-C16:0 CoA Isohexadecanoyl-CoA  (cytosol)
   Genes: Rhodococcus_erythropolis_BG43__.RAST.CDS.3505 or Rhodococcus_erythropolis_BG43__.RAST.CDS.411
   MetaNetX MNXR53365

6. 15-methyl-hexa-decanoyl-ACP[acyl-carrier-protein] transferase, EC 2.3.1.180
   15-methyl-hexa-decanoyl-ACP + CoA <=> acyl carrier protein + fa11coa, Iso-C17:0 CoA Isoheptadecanoyl-CoA  (cytosol)
   Genes: Rhodococcus_erythropolis_BG43__.RAST.CDS.3505 or Rhodococcus_erythropolis_BG43__.RAST.CDS.411
   MetaNetX MNXR53363

7. 13-methyl-tetra-decanoyl-ACP[acyl-carrier-protein] transferase, EC 2.3.1.180
   13-methyl-tetra-decanoyl-ACP + CoA <=> acyl carrier protein + fa3coa,Iso-C15:0 CoA Isopentadecanoyl-CoA  (cytosol)
   Genes: Rhodococcus_erythropolis_BG43__.RAST.CDS.411 or Rhodococcus_erythropolis_BG43__.RAST.CDS.3505
   MetaNetX MNXR53362

8. 12-methyl-tridecanoyl-ACP[acyl-carrier-protein] transferase, EC 2.3.1.180
   12-methyl-tridecanoyl-ACP + CoA <=> acyl carrier protein + fa1coa,Iso-C14:0 CoA Isotetradecanoyl-CoA  (cytosol)
   Genes: Rhodococcus_erythropolis_BG43__.RAST.CDS.411 or Rhodococcus_erythropolis_BG43__.RAST.CDS.3505
   MetaNetX MNXR53364

9. 3-methylbutanoyl-CoA[acyl-carrier-protein] transferase, EC 2.3.1.180
   acyl carrier protein + Isovaleryl-CoA <=> 3-methylbutanoyl-ACP,isovaleryl-ACP + CoA  (cytosol)
   Genes: Rhodococcus_erythropolis_BG43__.RAST.CDS.3505 or Rhodococcus_erythropolis_BG43__.RAST.CDS.411
   MetaNetX MNXR53358

10. hexadecanoyl-ACP[acyl-carrier-protein] transferase, EC 2.3.1.180
   CoA + Palmitoyl-ACP (n-C16:0ACP) <=> acyl carrier protein + Palmitoyl-CoA (n-C16:0CoA)  (cytosol)
   Genes: Rhodococcus_erythropolis_BG43__.RAST.CDS.3505 or Rhodococcus_erythropolis_BG43__.RAST.CDS.411
   MetaNetX MNXR78083

11. stearyl-ACP[acyl-carrier-protein] transferase, EC 2.3.1.180
   CoA + Octadecanoyl-ACP (n-C18:0ACP) <=> acyl carrier protein + Stearoyl-CoA (n-C18:0CoA)  (cytosol)
   Genes: Rhodococcus_erythropolis_BG43__.RAST.CDS.3505 or Rhodococcus_erythropolis_BG43__.RAST.CDS.411
   MetaNetX MNXR53368

12. tetradecanoyl-ACP[acyl-carrier-protein] transferase, EC 2.3.1.180
   CoA + Myristoyl-ACP (n-C14:0ACP) <=> acyl carrier protein + Tetradecanoyl-CoA (n-C14:0CoA)  (cytosol)
   Genes: Rhodococcus_erythropolis_BG43__.RAST.CDS.411 or Rhodococcus_erythropolis_BG43__.RAST.CDS.3505
   MetaNetX MNXR53366

13. myristoyl-1-acylglycerol-3-phosphate O-acyltransferase, EC 2.3.1.51
   1-tetradecanoyl-sn-glycerol 3-phosphate + Tetradecanoyl-CoA (n-C14:0CoA) => CoA + 1,2-ditetradecanoyl-sn-glycerol 3-phosphate  (cytosol)
   Genes: Rhodococcus_erythropolis_BG43__.RAST.CDS.1410 or Rhodococcus_erythropolis_BG43__.RAST.CDS.3410 or Rhodococcus_erythropolis_BG43__.RAST.CDS.206 or Rhodococcus_erythropolis_BG43__.RAST.CDS.1657 or Rhodococcus_erythropolis_BG43__.RAST.CDS.205 or Rhodococcus_erythropolis_BG43__.RAST.CDS.2335
   MetaNetX MNXR94333

14. CDP-diacylglycerol synthetase (n-C14:0), EC 2.7.7.41
   CTP + H+ + 1,2-ditetradecanoyl-sn-glycerol 3-phosphate => CDP-1,2-ditetradecanoylglycerol + Diphosphate  (cytosol)
   Genes: Rhodococcus_erythropolis_BG43__.RAST.CDS.2438
   MetaNetX MNXR82152

15. Phosphatidylglycerol synthase (n-C14:0), EC 2.7.8.5
   CDP-1,2-ditetradecanoylglycerol + Glycerol 3-phosphate => CMP + H+ + Phosphatidylglycerophosphate (ditetradecanoyl, n-C14:0)  (cytosol)
   Genes: Rhodococcus_erythropolis_BG43__.RAST.CDS.2634 or Rhodococcus_erythropolis_BG43__.RAST.CDS.3101 or Rhodococcus_erythropolis_BG43__.RAST.CDS.2767
   MetaNetX MNXR69693

16. Phosphatidylserine syntase (n-C14:0), EC 2.7.8.8
   CDP-1,2-ditetradecanoylglycerol + L-serine => CMP + H+ + phosphatidylserine (ditetradecanoyl, n-C14:0)  (cytosol)
   Genes: Rhodococcus_erythropolis_BG43__.RAST.CDS.1535
   MetaNetX MNXR69813

17. Phosphatidylserine decarboxylase (n-C14:0), EC 4.1.1.65
   H+ + phosphatidylserine (ditetradecanoyl, n-C14:0) => CO2 + phosphatidylethanolamine (ditetradecanoyl, n-C14:0)  (cytosol)
   Genes: Rhodococcus_erythropolis_BG43__.RAST.CDS.1536
   MetaNetX MNXR69802

18. stearoyl-1-acylglycerol-3-phosphate O-acyltransferase, EC 2.3.1.51
   1-octadecanoyl-sn-glycerol 3-phosphate + Stearoyl-CoA (n-C18:0CoA) => CoA + 1,2-dioctadecanoyl-sn-glycerol 3-phosphate  (cytosol)
   Genes: Rhodococcus_erythropolis_BG43__.RAST.CDS.2335 or Rhodococcus_erythropolis_BG43__.RAST.CDS.206 or Rhodococcus_erythropolis_BG43__.RAST.CDS.3410 or Rhodococcus_erythropolis_BG43__.RAST.CDS.1657 or Rhodococcus_erythropolis_BG43__.RAST.CDS.1410 or Rhodococcus_erythropolis_BG43__.RAST.CDS.205
   MetaNetX MNXR94334

19. CDP-diacylglycerol synthetase (n-C18:0), EC 2.7.7.41
   CTP + H+ + 1,2-dioctadecanoyl-sn-glycerol 3-phosphate => CDP-1,2-dioctadecanoylglycerol + Diphosphate  (cytosol)
   Genes: Rhodococcus_erythropolis_BG43__.RAST.CDS.2438
   MetaNetX MNXR82154

20. Phosphatidylglycerol synthase (n-C18:0), EC 2.7.8.5
   CDP-1,2-dioctadecanoylglycerol + Glycerol 3-phosphate => CMP + H+ + Phosphatidylglycerophosphate (dioctadecanoyl, n-C18:0)  (cytosol)
   Genes: Rhodococcus_erythropolis_BG43__.RAST.CDS.2634 or Rhodococcus_erythropolis_BG43__.RAST.CDS.3101 or Rhodococcus_erythropolis_BG43__.RAST.CDS.2767
   MetaNetX MNXR69698

21. phosphatidylglycerol phosphate phosphatase (n-C18:0), EC 3.1.3.27
   H2O + Phosphatidylglycerophosphate (dioctadecanoyl, n-C18:0) => Phosphatidylglycerol (dioctadecanoyl, n-C18:0) + phosphate  (cytosol)
   MetaNetX MNXR69686

22. stearoyl-cardiolipin synthase, EC 2.7.8.-
   2 Phosphatidylglycerol (dioctadecanoyl, n-C18:0) <=> cardiolipin (tetraoctadecanoyl, n-C18:0) + Glycerol  (cytosol)
   MetaNetX MNXR80555

23. anteisoheptadecanoyl-cardiolipin synthase, EC 2.7.8.-
   2 Phosphatidylglycerol (14-methyl-hexadecanoyl, anteiso-C17) <=> cardiolipin (14-methyl-hexadecanoyl, anteiso-C17) + Glycerol  (cytosol)
   MetaNetX MNXR80557

24. isoheptadecanoyl-cardiolipin synthase, EC 2.7.8.-
   2 Phosphatidylglycerol (15-methyl-hexadecanoyl, iso-C17) <=> cardiolipin (15-methyl-hexadecanoyl, iso-C17) + Glycerol  (cytosol)
   MetaNetX MNXR80556

25. Glycerol Kinase, EC 2.7.1.30
   ATP + Glycerol => ADP + Glycerol 3-phosphate + H+  (cytosol)
   Genes: Rhodococcus_erythropolis_BG43__.RAST.CDS.4474 or Rhodococcus_erythropolis_BG43__.RAST.CDS.2101
   Rhea 21647; KEGG R00847; MetaNetX MNXR100348

26. glycerol-3-phosphate acyltransferase (C12:0), EC 2.3.1.15
   Dodecanoyl-ACP (n-C12:0ACP) + Glycerol 3-phosphate => 1-acyl-sn-glycerol 3-phosphate(2-) + acyl carrier protein  (cytosol)
   Genes: Rhodococcus_erythropolis_BG43__.RAST.CDS.1658
   MetaNetX MNXR55513

27. 1-tetradecanoyl-sn-glycerol 3-phosphate O-acyltransferase (n-C12:0), EC 2.3.1.51
   1-acyl-sn-glycerol 3-phosphate(2-) + Dodecanoyl-ACP (n-C12:0ACP) => acyl carrier protein + 1,2-didodecanoyl-sn-glycerol 3-phosphate  (cytosol)
   Genes: Rhodococcus_erythropolis_BG43__.RAST.CDS.2335 or Rhodococcus_erythropolis_BG43__.RAST.CDS.205 or Rhodococcus_erythropolis_BG43__.RAST.CDS.3410 or Rhodococcus_erythropolis_BG43__.RAST.CDS.206 or Rhodococcus_erythropolis_BG43__.RAST.CDS.1657 or Rhodococcus_erythropolis_BG43__.RAST.CDS.1410
   MetaNetX MNXR68311

28. CDP-diacylglycerol synthetase (n-C12:0), EC 2.7.7.41
   CTP + H+ + 1,2-didodecanoyl-sn-glycerol 3-phosphate => CDP-1,2-didodecanoylglycerol + Diphosphate  (cytosol)
   Genes: Rhodococcus_erythropolis_BG43__.RAST.CDS.2438
   MetaNetX MNXR68647

29. Phosphatidylglycerol synthase (n-C12:0), EC 2.7.8.5
   CDP-1,2-didodecanoylglycerol + Glycerol 3-phosphate => CMP + H+ + Phosphatidylglycerophosphate (didodecanoyl, n-C12:0)  (cytosol)
   Genes: Rhodococcus_erythropolis_BG43__.RAST.CDS.2767 or Rhodococcus_erythropolis_BG43__.RAST.CDS.3101 or Rhodococcus_erythropolis_BG43__.RAST.CDS.2634
   MetaNetX MNXR69692

30. Phosphatidylserine syntase (n-C12:0), EC 2.7.8.8
   CDP-1,2-didodecanoylglycerol + L-serine => CMP + H+ + phosphatidylserine (didodecanoyl, n-C12:0)  (cytosol)
   Genes: Rhodococcus_erythropolis_BG43__.RAST.CDS.1535
   MetaNetX MNXR69812

31. Phosphatidylserine decarboxylase (n-C12:0), EC 4.1.1.65
   H+ + phosphatidylserine (didodecanoyl, n-C12:0) => CO2 + phosphatidylethanolamine (didodecanoyl, n-C12:0)  (cytosol)
   Genes: Rhodococcus_erythropolis_BG43__.RAST.CDS.1536
   MetaNetX MNXR84034

32. Lysophospholipase L1 (2-acylglycerophosphotidate, n-C12:0), EC 3.1.1.5
   1-acyl-sn-glycerol 3-phosphate(2-) + H2O => laurate + Glycerol 3-phosphate + H+  (cytosol)
   Genes: Rhodococcus_erythropolis_BG43__.RAST.CDS.1058 or Rhodococcus_erythropolis_BG43__.RAST.CDS.5268 or Rhodococcus_erythropolis_BG43__.RAST.CDS.3952 or Rhodococcus_erythropolis_BG43__.RAST.CDS.2496
   MetaNetX MNXR3269

33. glycerol-3-phosphate acyltransferase (C14:0), EC 2.3.1.15
   Glycerol 3-phosphate + Myristoyl-ACP (n-C14:0ACP) => 1-tetradecanoyl-sn-glycerol 3-phosphate + acyl carrier protein  (cytosol)
   Genes: Rhodococcus_erythropolis_BG43__.RAST.CDS.1658
   MetaNetX MNXR69065

34. 1-tetradecanoyl-sn-glycerol 3-phosphate O-acyltransferase (n-C14:0), EC 2.3.1.51
   1-tetradecanoyl-sn-glycerol 3-phosphate + Myristoyl-ACP (n-C14:0ACP) => acyl carrier protein + 1,2-ditetradecanoyl-sn-glycerol 3-phosphate  (cytosol)
   Genes: Rhodococcus_erythropolis_BG43__.RAST.CDS.1410 or Rhodococcus_erythropolis_BG43__.RAST.CDS.3410 or Rhodococcus_erythropolis_BG43__.RAST.CDS.206 or Rhodococcus_erythropolis_BG43__.RAST.CDS.1657 or Rhodococcus_erythropolis_BG43__.RAST.CDS.205 or Rhodococcus_erythropolis_BG43__.RAST.CDS.2335
   MetaNetX MNXR81582

35. Lysophospholipase L1 (2-acylglycerophosphotidate, n-C14:0), EC 3.1.1.5
   1-tetradecanoyl-sn-glycerol 3-phosphate + H2O => Glycerol 3-phosphate + H+ + tetradecanoate (n-C14:0)  (cytosol)
   Genes: Rhodococcus_erythropolis_BG43__.RAST.CDS.2496 or Rhodococcus_erythropolis_BG43__.RAST.CDS.3952 or Rhodococcus_erythropolis_BG43__.RAST.CDS.5268 or Rhodococcus_erythropolis_BG43__.RAST.CDS.1058
   MetaNetX MNXR3270

36. glycerol-3-phosphate acyltransferase (C14:1), EC 2.3.1.15
   Glycerol 3-phosphate + cis-tetradec-7-enoyl-[acyl-carrier protein] (n-C14:1) => 1-tetradec-7-enoyl-sn-glycerol 3-phosphate + acyl carrier protein  (cytosol)
   Genes: Rhodococcus_erythropolis_BG43__.RAST.CDS.1658
   MetaNetX MNXR69066

37. 1-tetradec-7-enoyl-sn-glycerol 3-phosphate O-acyltransferase (n-C14:1), EC 2.3.1.51
   1-tetradec-7-enoyl-sn-glycerol 3-phosphate + cis-tetradec-7-enoyl-[acyl-carrier protein] (n-C14:1) => acyl carrier protein + 1,2-ditetradec-7-enoyl-sn-glycerol 3-phosphate  (cytosol)
   Genes: Rhodococcus_erythropolis_BG43__.RAST.CDS.205 or Rhodococcus_erythropolis_BG43__.RAST.CDS.3410 or Rhodococcus_erythropolis_BG43__.RAST.CDS.1657 or Rhodococcus_erythropolis_BG43__.RAST.CDS.206 or Rhodococcus_erythropolis_BG43__.RAST.CDS.1410 or Rhodococcus_erythropolis_BG43__.RAST.CDS.2335
   MetaNetX MNXR68313

38. CDP-diacylglycerol synthetase (n-C14:1), EC 2.7.7.41
   CTP + H+ + 1,2-ditetradec-7-enoyl-sn-glycerol 3-phosphate => CDP-1,2-ditetradec-7-enoylglycerol + Diphosphate  (cytosol)
   Genes: Rhodococcus_erythropolis_BG43__.RAST.CDS.2438
   MetaNetX MNXR68649

39. Phosphatidylglycerol synthase (n-C14:1), EC 2.7.8.5
   CDP-1,2-ditetradec-7-enoylglycerol + Glycerol 3-phosphate => CMP + H+ + Phosphatidylglycerophosphate (ditetradec-7-enoyl, n-C14:1)  (cytosol)
   Genes: Rhodococcus_erythropolis_BG43__.RAST.CDS.2767 or Rhodococcus_erythropolis_BG43__.RAST.CDS.3101 or Rhodococcus_erythropolis_BG43__.RAST.CDS.2634
   MetaNetX MNXR69694

40. Phosphatidylserine syntase (n-C14:1), EC 2.7.8.8
   CDP-1,2-ditetradec-7-enoylglycerol + L-serine => CMP + H+ + phosphatidylserine (ditetradec-7-enoyl, n-C14:1)  (cytosol)
   Genes: Rhodococcus_erythropolis_BG43__.RAST.CDS.1535
   MetaNetX MNXR69814

41. Phosphatidylserine decarboxylase (n-C14:1), EC 4.1.1.65
   H+ + phosphatidylserine (ditetradec-7-enoyl, n-C14:1) => CO2 + phosphatidylethanolamine (ditetradec-7-enoyl, n-C14:1)  (cytosol)
   Genes: Rhodococcus_erythropolis_BG43__.RAST.CDS.1536
   MetaNetX MNXR94266

42. Lysophospholipase L1 (2-acylglycerophosphotidate, n-C14:1), EC 3.1.1.5
   1-tetradec-7-enoyl-sn-glycerol 3-phosphate + H2O => Glycerol 3-phosphate + H+ + tetradecenoate (n-C14:1)  (cytosol)
   Genes: Rhodococcus_erythropolis_BG43__.RAST.CDS.5268 or Rhodococcus_erythropolis_BG43__.RAST.CDS.3952 or Rhodococcus_erythropolis_BG43__.RAST.CDS.1058 or Rhodococcus_erythropolis_BG43__.RAST.CDS.2496
   MetaNetX MNXR69333

43. glycerol-3-phosphate acyltransferase (C16:0), EC 2.3.1.15
   Glycerol 3-phosphate + Palmitoyl-ACP (n-C16:0ACP) => 1-hexadecanoyl-sn-glycerol 3-phosphate + acyl carrier protein  (cytosol)
   Genes: Rhodococcus_erythropolis_BG43__.RAST.CDS.1658
   MetaNetX MNXR69067

44. palmitoyl-1-acylglycerol-3-phosphate O-acyltransferase, EC 2.3.1.51
   1-hexadecanoyl-sn-glycerol 3-phosphate + Palmitoyl-CoA (n-C16:0CoA) => CoA + 1,2-dihexadecanoyl-sn-glycerol 3-phosphate  (cytosol)
   Genes: Rhodococcus_erythropolis_BG43__.RAST.CDS.2335 or Rhodococcus_erythropolis_BG43__.RAST.CDS.1657 or Rhodococcus_erythropolis_BG43__.RAST.CDS.3410 or Rhodococcus_erythropolis_BG43__.RAST.CDS.206 or Rhodococcus_erythropolis_BG43__.RAST.CDS.1410 or Rhodococcus_erythropolis_BG43__.RAST.CDS.205
   MetaNetX MNXR94332

45. CDP-diacylglycerol synthetase (n-C16:0), EC 2.7.7.41
   CTP + H+ + 1,2-dihexadecanoyl-sn-glycerol 3-phosphate => CDP-1,2-dihexadecanoylglycerol + Diphosphate  (cytosol)
   Genes: Rhodococcus_erythropolis_BG43__.RAST.CDS.2438
   MetaNetX MNXR82153

46. Phosphatidylglycerol synthase (n-C16:0), EC 2.7.8.5
   CDP-1,2-dihexadecanoylglycerol + Glycerol 3-phosphate => CMP + H+ + Phosphatidylglycerophosphate (dihexadecanoyl, n-C16:0)  (cytosol)
   Genes: Rhodococcus_erythropolis_BG43__.RAST.CDS.3101 or Rhodococcus_erythropolis_BG43__.RAST.CDS.2634 or Rhodococcus_erythropolis_BG43__.RAST.CDS.2767
   MetaNetX MNXR69695

47. Phosphatidylserine syntase (n-C16:0), EC 2.7.8.8
   CDP-1,2-dihexadecanoylglycerol + L-serine => CMP + H+ + phosphatidylserine (dihexadecanoyl, n-C16:0)  (cytosol)
   Genes: Rhodococcus_erythropolis_BG43__.RAST.CDS.1535
   MetaNetX MNXR69815

48. Phosphatidylserine decarboxylase (n-C16:0), EC 4.1.1.65
   H+ + phosphatidylserine (dihexadecanoyl, n-C16:0) => CO2 + phosphatidylethanolamine (dihexadecanoyl, n-C16:0)  (cytosol)
   Genes: Rhodococcus_erythropolis_BG43__.RAST.CDS.1536
   MetaNetX MNXR69804

49. 1-hexadecanoyl-sn-glycerol 3-phosphate O-acyltransferase (n-C16:0), EC 2.3.1.51
   1-hexadecanoyl-sn-glycerol 3-phosphate + Palmitoyl-ACP (n-C16:0ACP) => acyl carrier protein + 1,2-dihexadecanoyl-sn-glycerol 3-phosphate  (cytosol)
   Genes: Rhodococcus_erythropolis_BG43__.RAST.CDS.3410 or Rhodococcus_erythropolis_BG43__.RAST.CDS.206 or Rhodococcus_erythropolis_BG43__.RAST.CDS.1657 or Rhodococcus_erythropolis_BG43__.RAST.CDS.1410 or Rhodococcus_erythropolis_BG43__.RAST.CDS.205 or Rhodococcus_erythropolis_BG43__.RAST.CDS.2335
   MetaNetX MNXR81583

50. Lysophospholipase L1 (2-acylglycerophosphotidate, n-C16:0), EC 3.1.1.5
   1-hexadecanoyl-sn-glycerol 3-phosphate + H2O => Glycerol 3-phosphate + H+ + Hexadecanoate (n-C16:0)  (cytosol)
   Genes: Rhodococcus_erythropolis_BG43__.RAST.CDS.2496 or Rhodococcus_erythropolis_BG43__.RAST.CDS.5268 or Rhodococcus_erythropolis_BG43__.RAST.CDS.3952 or Rhodococcus_erythropolis_BG43__.RAST.CDS.1058
   MetaNetX MNXR69334

51. glycerol-3-phosphate acyltransferase (C16:1), EC 2.3.1.15
   Glycerol 3-phosphate + cis-hexadec-9-enoyl-[acyl-carrier protein] (n-C16:1) => 1-hexadec-9-enoyl-sn-glycerol 3-phosphate + acyl carrier protein  (cytosol)
   Genes: Rhodococcus_erythropolis_BG43__.RAST.CDS.1658
   MetaNetX MNXR82925

52. 1-hexadec-7-enoyl-sn-glycerol 3-phosphate O-acyltransferase (n-C16:1), EC 2.3.1.51
   1-hexadec-9-enoyl-sn-glycerol 3-phosphate + cis-hexadec-9-enoyl-[acyl-carrier protein] (n-C16:1) => acyl carrier protein + 1,2-dihexadec-9-enoyl-sn-glycerol 3-phosphate  (cytosol)
   Genes: Rhodococcus_erythropolis_BG43__.RAST.CDS.205 or Rhodococcus_erythropolis_BG43__.RAST.CDS.3410 or Rhodococcus_erythropolis_BG43__.RAST.CDS.1657 or Rhodococcus_erythropolis_BG43__.RAST.CDS.206 or Rhodococcus_erythropolis_BG43__.RAST.CDS.1410 or Rhodococcus_erythropolis_BG43__.RAST.CDS.2335
   MetaNetX MNXR81585

53. CDP-diacylglycerol synthetase (n-C16:1), EC 2.7.7.41
   CTP + H+ + 1,2-dihexadec-9-enoyl-sn-glycerol 3-phosphate => CDP-1,2-dihexadec-9-enoylglycerol + Diphosphate  (cytosol)
   Genes: Rhodococcus_erythropolis_BG43__.RAST.CDS.2438
   MetaNetX MNXR68652

54. Phosphatidylglycerol synthase (n-C16:1), EC 2.7.8.5
   CDP-1,2-dihexadec-9-enoylglycerol + Glycerol 3-phosphate => CMP + H+ + Phosphatidylglycerophosphate (dihexadec-9-enoyl, n-C16:1)  (cytosol)
   Genes: Rhodococcus_erythropolis_BG43__.RAST.CDS.2767 or Rhodococcus_erythropolis_BG43__.RAST.CDS.3101 or Rhodococcus_erythropolis_BG43__.RAST.CDS.2634
   MetaNetX MNXR69697

55. Phosphatidylserine syntase (n-C16:1), EC 2.7.8.8
   CDP-1,2-dihexadec-9-enoylglycerol + L-serine => CMP + H+ + phosphatidylserine (dihexadec-9-enoyl, n-C16:1)  (cytosol)
   Genes: Rhodococcus_erythropolis_BG43__.RAST.CDS.1535
   MetaNetX MNXR69816

56. Phosphatidylserine decarboxylase (n-C16:1), EC 4.1.1.65
   H+ + phosphatidylserine (dihexadec-9-enoyl, n-C16:1) => CO2 + phosphatidylethanolamine (dihexadec-9enoyl, n-C16:1)  (cytosol)
   Genes: Rhodococcus_erythropolis_BG43__.RAST.CDS.1536
   MetaNetX MNXR84036

57. Lysophospholipase L1 (2-acylglycerophosphotidate, n-C16:1), EC 3.1.1.5
   1-hexadec-9-enoyl-sn-glycerol 3-phosphate + H2O => Glycerol 3-phosphate + H+ + Hexadecenoate (n-C16:1)  (cytosol)
   Genes: Rhodococcus_erythropolis_BG43__.RAST.CDS.5268 or Rhodococcus_erythropolis_BG43__.RAST.CDS.3952 or Rhodococcus_erythropolis_BG43__.RAST.CDS.1058 or Rhodococcus_erythropolis_BG43__.RAST.CDS.2496
   MetaNetX MNXR80380

58. glycerol-3-phosphate acyltransferase (C18:0), EC 2.3.1.15
   Glycerol 3-phosphate + Octadecanoyl-ACP (n-C18:0ACP) => 1-octadecanoyl-sn-glycerol 3-phosphate + acyl carrier protein  (cytosol)
   Genes: Rhodococcus_erythropolis_BG43__.RAST.CDS.1658
   MetaNetX MNXR82926

59. 1-octadecanoyl-sn-glycerol 3-phosphate O-acyltransferase (n-C18:0), EC 2.3.1.51
   1-octadecanoyl-sn-glycerol 3-phosphate + Octadecanoyl-ACP (n-C18:0ACP) => acyl carrier protein + 1,2-dioctadecanoyl-sn-glycerol 3-phosphate  (cytosol)
   Genes: Rhodococcus_erythropolis_BG43__.RAST.CDS.2335 or Rhodococcus_erythropolis_BG43__.RAST.CDS.205 or Rhodococcus_erythropolis_BG43__.RAST.CDS.1657 or Rhodococcus_erythropolis_BG43__.RAST.CDS.3410 or Rhodococcus_erythropolis_BG43__.RAST.CDS.206 or Rhodococcus_erythropolis_BG43__.RAST.CDS.1410
   MetaNetX MNXR81586

60. Lysophospholipase L1 (2-acylglycerophosphotidate, n-C18:0), EC 3.1.1.5
   1-octadecanoyl-sn-glycerol 3-phosphate + H2O => Glycerol 3-phosphate + H+ + octadecanoate (n-C18:0)  (cytosol)
   Genes: Rhodococcus_erythropolis_BG43__.RAST.CDS.2496 or Rhodococcus_erythropolis_BG43__.RAST.CDS.3952 or Rhodococcus_erythropolis_BG43__.RAST.CDS.5268 or Rhodococcus_erythropolis_BG43__.RAST.CDS.1058
   MetaNetX MNXR69336

61. glycerol-3-phosphate acyltransferase (C18:1), EC 2.3.1.15
   Glycerol 3-phosphate + cis-octadec-11-enoyl-[acyl-carrier protein] (n-C18:1) => 1-octadec-11-enoyl-sn-glycerol 3-phosphate + acyl carrier protein  (cytosol)
   Genes: Rhodococcus_erythropolis_BG43__.RAST.CDS.1658
   MetaNetX MNXR82928

62. 1-octadec-7-enoyl-sn-glycerol 3-phosphate O-acyltransferase (n-C18:1), EC 2.3.1.51
   1-octadec-11-enoyl-sn-glycerol 3-phosphate + cis-octadec-11-enoyl-[acyl-carrier protein] (n-C18:1) => acyl carrier protein + 1,2-dioctadec-11-enoyl-sn-glycerol 3-phosphate  (cytosol)
   Genes: Rhodococcus_erythropolis_BG43__.RAST.CDS.1410 or Rhodococcus_erythropolis_BG43__.RAST.CDS.3410 or Rhodococcus_erythropolis_BG43__.RAST.CDS.206 or Rhodococcus_erythropolis_BG43__.RAST.CDS.1657 or Rhodococcus_erythropolis_BG43__.RAST.CDS.205 or Rhodococcus_erythropolis_BG43__.RAST.CDS.2335
   MetaNetX MNXR81588

63. CDP-diacylglycerol synthetase (n-C18:1), EC 2.7.7.41
   CTP + H+ + 1,2-dioctadec-11-enoyl-sn-glycerol 3-phosphate => CDP-1,2-dioctadec-11-enoylglycerol + Diphosphate  (cytosol)
   Genes: Rhodococcus_erythropolis_BG43__.RAST.CDS.2438
   MetaNetX MNXR68654

64. Phosphatidylglycerol synthase (n-C18:1), EC 2.7.8.5
   CDP-1,2-dioctadec-11-enoylglycerol + Glycerol 3-phosphate => CMP + H+ + Phosphatidylglycerophosphate (dioctadec-11-enoyl, n-C18:1)  (cytosol)
   Genes: Rhodococcus_erythropolis_BG43__.RAST.CDS.2634 or Rhodococcus_erythropolis_BG43__.RAST.CDS.3101 or Rhodococcus_erythropolis_BG43__.RAST.CDS.2767
   MetaNetX MNXR69699

65. Phosphatidylserine syntase (n-C18:1), EC 2.7.8.8
   CDP-1,2-dioctadec-11-enoylglycerol + L-serine => CMP + H+ + phosphatidylserine (dioctadec-11-enoyl, n-C18:1)  (cytosol)
   Genes: Rhodococcus_erythropolis_BG43__.RAST.CDS.1535
   MetaNetX MNXR69818

66. Phosphatidylserine decarboxylase (n-C18:1), EC 4.1.1.65
   H+ + phosphatidylserine (dioctadec-11-enoyl, n-C18:1) => CO2 + phosphatidylethanolamine (dioctadec-11-enoyl, n-C18:1)  (cytosol)
   Genes: Rhodococcus_erythropolis_BG43__.RAST.CDS.1536
   MetaNetX MNXR69807

67. Lysophospholipase L1 (2-acylglycerophosphotidate, n-C18:1), EC 3.1.1.5
   1-octadec-11-enoyl-sn-glycerol 3-phosphate + H2O => Glycerol 3-phosphate + H+ + octadecenoate (n-C18:1)  (cytosol)
   Genes: Rhodococcus_erythropolis_BG43__.RAST.CDS.2496 or Rhodococcus_erythropolis_BG43__.RAST.CDS.3952 or Rhodococcus_erythropolis_BG43__.RAST.CDS.5268 or Rhodococcus_erythropolis_BG43__.RAST.CDS.1058
   MetaNetX MNXR69337

68. anteisopentadecanoyl-glycerol-3-phosphate O-acyltransferase, EC 2.3.1.15
   fa4coa,Anteiso-C15:0 CoA Anteisopentadecanoyl-CoA + Glycerol 3-phosphate + H+ => 1-anteisopentadecanoyl-sn-glycerol 3-phosphate (12-methyl-tetradecanoyl, anteiso-C15) + CoA  (cytosol)
   Genes: Rhodococcus_erythropolis_BG43__.RAST.CDS.1658
   MetaNetX MNXR28666

69. anteisopentadecanoyl-1-acylglycerol-3-phosphate O-acyltransferase, EC 2.3.1.51
   1-anteisopentadecanoyl-sn-glycerol 3-phosphate (12-methyl-tetradecanoyl, anteiso-C15) + fa4coa,Anteiso-C15:0 CoA Anteisopentadecanoyl-CoA => CoA + H+ + 1,2-dianteisopentadecanoyl-sn-glycerol 3-phosphate (12-methyl-tetradecanoyl, anteiso-C15)  (cytosol)
   Genes: Rhodococcus_erythropolis_BG43__.RAST.CDS.2335 or Rhodococcus_erythropolis_BG43__.RAST.CDS.1410 or Rhodococcus_erythropolis_BG43__.RAST.CDS.1657 or Rhodococcus_erythropolis_BG43__.RAST.CDS.3410 or Rhodococcus_erythropolis_BG43__.RAST.CDS.206 or Rhodococcus_erythropolis_BG43__.RAST.CDS.205
   MetaNetX MNXR28675

70. anteisopentadecanoyl-phosphatidate cytidylyltransferase, EC 2.7.7.41
   CTP + H+ + 1,2-dianteisopentadecanoyl-sn-glycerol 3-phosphate (12-methyl-tetradecanoyl, anteiso-C15) => CDP-1,2-dianteisopentadecanoylglycerol (12-methyl-tetradecanoyl, anteiso-C15) + Diphosphate  (cytosol)
   Genes: Rhodococcus_erythropolis_BG43__.RAST.CDS.2438
   MetaNetX MNXR80505

71. anteisopentadecanoyl-CDPdiacylglycerolsn-glycerol-3-phosphate 3-phosphatidyltransferase, EC 2.7.8.5
   CDP-1,2-dianteisopentadecanoylglycerol (12-methyl-tetradecanoyl, anteiso-C15) + Glycerol 3-phosphate => CMP + H+ + Phosphatidylglycerophosphate (12-methyl-tetradecanoyl, anteiso-C15)  (cytosol)
   Genes: Rhodococcus_erythropolis_BG43__.RAST.CDS.2634 or Rhodococcus_erythropolis_BG43__.RAST.CDS.3101 or Rhodococcus_erythropolis_BG43__.RAST.CDS.2767
   MetaNetX MNXR28720

72. anteisopentadecanoyl-CDPdiacylglycerol-serine O-phosphatidyltransferase, EC 2.7.8.8
   CDP-1,2-dianteisopentadecanoylglycerol (12-methyl-tetradecanoyl, anteiso-C15) + L-serine => CMP + H+ + Phosphatidylserine (12-methyl-tetradecanoyl, anteiso-C15)  (cytosol)
   Genes: Rhodococcus_erythropolis_BG43__.RAST.CDS.1535
   MetaNetX MNXR28687

73. anteisopentadecanoyl-phosphatidylserine decarboxylase, EC 4.1.1.65
   H+ + Phosphatidylserine (12-methyl-tetradecanoyl, anteiso-C15) => CO2 + Phosphatidylethanolamine (12-methyl-tetradecanoyl, anteiso-C15)  (cytosol)
   Genes: Rhodococcus_erythropolis_BG43__.RAST.CDS.1536
   MetaNetX MNXR28693

74. anteisoheptadecanoyl-glycerol-3-phosphate O-acyltransferase, EC 2.3.1.15
   fa12coa,Anteiso-C17:0 CoA Anteisoheptadecanoyl-CoA + Glycerol 3-phosphate => 1-anteisoheptadecanoyl-sn-glycerol 3-phosphate (14-methyl-hexadecanoyl, anteiso-C17) + CoA  (cytosol)
   Genes: Rhodococcus_erythropolis_BG43__.RAST.CDS.1658
   MetaNetX MNXR28663

75. anteisoheptadecanoyl-1-acylglycerol-3-phosphate O-acyltransferase, EC 2.3.1.51
   1-anteisoheptadecanoyl-sn-glycerol 3-phosphate (14-methyl-hexadecanoyl, anteiso-C17) + fa12coa,Anteiso-C17:0 CoA Anteisoheptadecanoyl-CoA => CoA + 1,2-dianteisoheptadecanoyl-sn-glycerol 3-phosphate (14-methyl-hexadecanoyl, anteiso-C17)  (cytosol)
   Genes: Rhodococcus_erythropolis_BG43__.RAST.CDS.3410 or Rhodococcus_erythropolis_BG43__.RAST.CDS.206 or Rhodococcus_erythropolis_BG43__.RAST.CDS.1657 or Rhodococcus_erythropolis_BG43__.RAST.CDS.1410 or Rhodococcus_erythropolis_BG43__.RAST.CDS.205 or Rhodococcus_erythropolis_BG43__.RAST.CDS.2335
   MetaNetX MNXR28671

76. anteisoheptadecanoyl-phosphatidate cytidylyltransferase, EC 2.7.7.41
   CTP + H+ + 1,2-dianteisoheptadecanoyl-sn-glycerol 3-phosphate (14-methyl-hexadecanoyl, anteiso-C17) => CDP-1,2-dianteisoheptadecanoylglycerol (14-methyl-hexadecanoyl, anteiso-C17) + Diphosphate  (cytosol)
   Genes: Rhodococcus_erythropolis_BG43__.RAST.CDS.2438
   MetaNetX MNXR80502

77. anteisoheptadecanoyl-CDPdiacylglycerolsn-glycerol-3-phosphate 3-phosphatidyltransferase, EC 2.7.8.5
   CDP-1,2-dianteisoheptadecanoylglycerol (14-methyl-hexadecanoyl, anteiso-C17) + Glycerol 3-phosphate => CMP + H+ + Phosphatidylglycerophosphate (14-methyl-hexadecanoyl, anteiso-C17)  (cytosol)
   Genes: Rhodococcus_erythropolis_BG43__.RAST.CDS.2634 or Rhodococcus_erythropolis_BG43__.RAST.CDS.3101 or Rhodococcus_erythropolis_BG43__.RAST.CDS.2767
   MetaNetX MNXR28717

78. anteisoheptadecanoyl-Phosphatidylglycerophosphate phosphohydrolase, EC 3.1.3.27
   H2O + Phosphatidylglycerophosphate (14-methyl-hexadecanoyl, anteiso-C17) => Phosphatidylglycerol (14-methyl-hexadecanoyl, anteiso-C17) + phosphate  (cytosol)
   MetaNetX MNXR28723

79. anteisoheptadecanoyl-CDPdiacylglycerol-serine O-phosphatidyltransferase, EC 2.7.8.8
   CDP-1,2-dianteisoheptadecanoylglycerol (14-methyl-hexadecanoyl, anteiso-C17) + L-serine => CMP + H+ + Phosphatidylserine (14-methyl-hexadecanoyl, anteiso-C17)  (cytosol)
   Genes: Rhodococcus_erythropolis_BG43__.RAST.CDS.1535
   MetaNetX MNXR28684